A KEGG organism pathway
Organism: Peribacillus sp. R9-11 (Prokaryotes > Bacteria > Bacilli > Peribacillus)
Derived from the reference map by orthology, which does not show that the pathway is active here.

[Reaction sequence 1]
1. D-Ribulose 5-phosphate + Formaldehyde <=> D-arabino-Hex-3-ulose 6-phosphate (R05338, EC 4.1.2.43). Catalysed by 3-hexulose-6-phosphate synthase: hxlA (RE409_23590), hxlA (RE409_27875), hxlA (RE409_29050).
2. D-arabino-Hex-3-ulose 6-phosphate <=> D-Fructose 6-phosphate (R05339, EC 5.3.1.27). Catalysed by 6-phospho-3-hexuloisomerase: hxlB (RE409_23585), hxlB (RE409_27880), hxlB (RE409_29045).
3. D-Fructose 6-phosphate => D-Fructose 1,6-bisphosphate. ATP + D-Fructose 6-phosphate <=> ADP + D-Fructose 1,6-bisphosphate (R00756, EC 2.7.1.11). Catalysed by 6-phosphofructokinase 1: pfkA (RE409_20770).
4. D-Fructose 1,6-bisphosphate <=> D-Glyceraldehyde 3-phosphate. D-Fructose 1,6-bisphosphate <=> Glycerone phosphate + D-Glyceraldehyde 3-phosphate (R01068, EC 4.1.2.13). Catalysed by fructose-bisphosphate aldolase, class II: RE409_04585, RE409_26760.

[Reaction sequence 2]
1. 3-Phospho-D-glycerate => 3-Phosphonooxypyruvate. 3-Phospho-D-glycerate + NAD+ <=> 3-Phosphonooxypyruvate + NADH + H+ (R01513, EC 1.1.1.95). Catalysed by D-3-phosphoglycerate dehydrogenase / 2-oxoglutarate reductase: RE409_11320, RE409_13990, RE409_16020, RE409_17530, serA (RE409_18130), RE409_22420, RE409_22660.
2. 3-Phosphonooxypyruvate => O-Phospho-L-serine. O-Phospho-L-serine + 2-Oxoglutarate <=> 3-Phosphonooxypyruvate + L-Glutamate (R04173, EC 2.6.1.52). Catalysed by phosphoserine aminotransferase: serC (RE409_06450).
3. O-Phospho-L-serine => L-Serine. O-Phospho-L-serine + H2O <=> L-Serine + Orthophosphate (R00582, EC 3.1.3.3). Catalysed by phosphoserine phosphatase: RE409_27050; phosphoserine phosphatase: RE409_03885.

[Further reactions]
- Glycine => L-Serine. 5,10-Methylenetetrahydrofolate + Glycine + H2O <=> Tetrahydrofolate + L-Serine (R00945, EC 2.1.2.1). Catalysed by glycine hydroxymethyltransferase: glyA (RE409_14735), glyA (RE409_26610).
- 2-Phospho-D-glycerate <=> Phosphoenolpyruvate. 2-Phospho-D-glycerate <=> Phosphoenolpyruvate + H2O (R00658, EC 4.2.1.11). Catalysed by enolase 1/2/3: eno (RE409_25830).
- Oxaloacetate => (S)-Malate. (S)-Malate + NAD+ <=> Oxaloacetate + NADH + H+ (R00342, EC 1.1.1.37). Catalysed by malate dehydrogenase: mdh (RE409_20725).
- Acetate <=> Acetyl phosphate. ATP + Acetate <=> ADP + Acetyl phosphate (R00315, EC 2.7.2.1). Catalysed by acetate kinase: RE409_20870.
- Acetyl phosphate <=> Acetyl-CoA. Acetyl-CoA + Orthophosphate <=> CoA + Acetyl phosphate (R00230, EC 2.3.1.8). Catalysed by phosphate acetyltransferase: pta (RE409_26900).
- Acetate <=> Acetyl-CoA. ATP + Acetate + CoA <=> AMP + Diphosphate + Acetyl-CoA (R00235, EC 6.2.1.1). Catalysed by acetyl-CoA synthetase: RE409_15270, RE409_20950, acsA (RE409_21010).
- (2R)-O-Phospho-3-sulfolactate => (2R)-3-Sulfolactate. (2R)-O-Phospho-3-sulfolactate + H2O <=> (2R)-3-Sulfolactate + Orthophosphate (R05789, EC 3.1.3.71). Catalysed by 2-phosphosulfolactate phosphatase: RE409_07635.
- (2R)-3-Sulfolactate => 3-Sulfopyruvate. (2R)-3-Sulfolactate + NAD+ <=> 3-Sulfopyruvate + NADH + H+ (R07136, EC 1.1.1.37). Catalysed by malate dehydrogenase: mdh.
- D-Fructose 1,6-bisphosphate => D-Fructose 6-phosphate. D-Fructose 1,6-bisphosphate + H2O <=> D-Fructose 6-phosphate + Orthophosphate (R00762, EC 3.1.3.11). Catalysed by fructose-1,6-bisphosphatase II: glpX (RE409_26745).
- L-Serine => 5,10-Methylenetetrahydromethanopterin. L-Serine + 5,6,7,8-Tetrahydromethanopterin <=> 5,10-Methylenetetrahydromethanopterin + Glycine + H2O (R09099, EC 2.1.2.1). Catalysed by glycine hydroxymethyltransferase: glyA.
- 2-Phospho-D-glycerate <=> 3-Phospho-D-glycerate (R01518, EC 5.4.2.11, 5.4.2.12). Catalysed by 2,3-bisphosphoglycerate-dependent phosphoglycerate mutase: RE409_22800; 2,3-bisphosphoglycerate-independent phosphoglycerate mutase: gpmI (RE409_25835).
- Formate => CO2. Formate + NAD+ <=> H+ + CO2 + NADH (R00519, EC 1.17.1.9). Catalysed by formate dehydrogenase major subunit: fdhF (RE409_25760), fdhF (RE409_28525).
- S-(Hydroxymethyl)glutathione => S-Formylglutathione. S-(Hydroxymethyl)glutathione + NAD+ <=> S-Formylglutathione + NADH + H+ (R06983, EC 1.1.1.284). Catalysed by S-(hydroxymethyl)glutathione dehydrogenase / alcohol dehydrogenase: RE409_28010.
- Methylamine => N-Methyl-L-glutamate. Methylamine + L-Glutamate <=> Ammonia + N-Methyl-L-glutamate (R01586, EC 2.1.1.21). Catalysed by methylamine---glutamate N-methyltransferase subunit C: RE409_11650.

Name of this pathway: Methane metabolism - Peribacillus sp. R9-11
KEGG pathway peri00680
Class: Metabolism > Energy metabolism

[Modules complete in this genome]
- Serine biosynthesis, glycerate-3P => serine (M00020)
- Formaldehyde assimilation, ribulose monophosphate pathway (M00345)
